Organism: Gemmata obscuriglobus DSM 5831, genome GCF_003149495.1 (Planctomycetota); 5 of 12 orthologous groups of one pathway present.

- MenH, 2-succinyl-6-hydroxy-2,4-cyclohexadiene-1-carboxylate synthase (COG0596; EC 4.2.99.20): C1280_RS00575 (WP_157506791.1, 293 aa), C1280_RS04640 (WP_010045535.1, 278 aa), C1280_RS10710 (WP_010038677.1, 311 aa), C1280_RS14995 (WP_148087790.1, 280 aa), C1280_RS24005 (WP_010050644.1, 281 aa), C1280_RS26030 (WP_033197781.1, 318 aa), C1280_RS30120 (WP_010042236.1, 274 aa), C1280_RS33860 (WP_010041917.1, 321 aa), C1280_RS33960 (WP_010041133.1, 265 aa)
  5-enolpyruvoyl-6-hydroxy-2-succinyl-cyclohex-3-ene-1-carboxylate = (1R,6R)-6-hydroxy-2-succinyl-cyclohexa-2,4-diene-1-carboxylate + pyruvate
- MenE/FadK, O-succinylbenzoic acid-CoA ligase (COG0318; EC 6.2.1.26): C1280_RS32570 (WP_010047855.1, 879 aa), C1280_RS33865 (WP_109571377.1, 592 aa), C1280_RS36670 (WP_148087975.1, 849 aa)
  2-succinylbenzoate + ATP + CoA = 2-succinylbenzoyl-CoA + AMP + diphosphate
- FadM, 1,4-dihydroxy-2-naphthoyl-CoA hydrolase (COG0824; EC 3.1.2.28): C1280_RS07500 (WP_010050750.1, 136 aa), C1280_RS09170 (WP_010039416.1, 128 aa)
  1,4-dihydroxy-2-naphthoyl-CoA + H2O = 1,4-dihydroxy-2-naphthoate + CoA + H(+)
- MqnA, Chorismate dehydratase (COG1427; EC 4.2.1.151): C1280_RS28840 (WP_010039312.1, 267 aa)
  chorismate = 3-[(1-carboxyvinyl)-oxy]benzoate + H2O
- MqnD, 1,4-dihydroxy-6-naphtoate synthase (COG2107; EC 4.1.-.-): C1280_RS25635 (WP_010041833.1, 288 aa)
Not found in this genome: MenF (COG1169), MenD (COG1165), MenC (COG1441), MenB (COG0447), MenA (COG1575), Add (COG1816), MtnN (COG0775)

Pathway or system: Menaquinone biosynthesis.
